One subsystem of EMBL GEMs Nocardioides terrae CGMCC 1 7056, a genome-scale metabolic model of Nocardioides terrae CGMCC 1 7056: 8 reactions and 6 genes.
The model file names no subsystems; reactions are grouped by the subsystem or pathway that their identifiers have in BiGG, VMH, KEGG or MetaCyc, so a group may be only a fragment of its pathway.

1. Palmitoyl CoA desaturase  n C160CoA   n C161CoA, EC 1.14.19.1
   H+ + Nicotinamide adenine dinucleotide phosphate - reduced + O2 + Palmitoyl-CoA (n-C16:0CoA) -> 2 H2O + Hexadecenoyl-CoA (n-C16:1CoA) + Nicotinamide adenine dinucleotide phosphate  (cytosol)
   Genes: WP_091120515.1

2. FAO10
   ATP + 9 Coenzyme A + 7 Flavin adenine dinucleotide oxidized + 8 H2O + 8 Nicotinamide adenine dinucleotide + Octadecenoate (n-C18:1) -> 9 Acetyl-CoA + AMP + 7 Flavin adenine dinucleotide reduced + 8 H+ + 8 Nicotinamide adenine dinucleotide - reduced + Diphosphate  (cytosol)
   Genes: WP_091119020.1 and WP_091120671.1 and WP_091121624.1 and WP_091121626.1

3. FAO11
   ATP + 8 Coenzyme A + 6 Flavin adenine dinucleotide oxidized + 7 H2O + Hexadecenoate (n-C16:1) + 7 Nicotinamide adenine dinucleotide -> 8 Acetyl-CoA + AMP + 6 Flavin adenine dinucleotide reduced + 7 H+ + 7 Nicotinamide adenine dinucleotide - reduced + Diphosphate  (cytosol)
   Genes: WP_091119020.1 and WP_091120671.1 and WP_091121624.1 and WP_091121626.1

4. Fatty acid oxidation (n-C16:0)
   ATP + 8 Coenzyme A + 7 Flavin adenine dinucleotide oxidized + 7 H2O + Hexadecanoate (n-C16:0) + 7 Nicotinamide adenine dinucleotide -> 8 Acetyl-CoA + AMP + 7 Flavin adenine dinucleotide reduced + 7 H+ + 7 Nicotinamide adenine dinucleotide - reduced + Diphosphate  (cytosol)
   Genes: WP_091119020.1 and WP_091120671.1 and WP_091121624.1 and WP_091121626.1

5. Fatty acid oxidation (octadecanoate)
   ATP + 9 Coenzyme A + 8 Flavin adenine dinucleotide oxidized + 8 H2O + 8 Nicotinamide adenine dinucleotide + Octadecanoate (n-C18:0) -> 9 Acetyl-CoA + AMP + 8 Flavin adenine dinucleotide reduced + 8 H+ + 8 Nicotinamide adenine dinucleotide - reduced + Diphosphate  (cytosol)
   Genes: WP_091119020.1 and WP_091120671.1 and WP_091121624.1 and WP_091121626.1

6. Fatty acid synthase  n C140, EC 2.3.1.85
   Dodecanoate (n-C12:0) + 3 H+ + Malonyl-CoA + 2 Nicotinamide adenine dinucleotide phosphate - reduced -> CO2 + Coenzyme A + H2O + 2 Nicotinamide adenine dinucleotide phosphate + Tetradecanoate (n-C14:0)  (cytosol)
   Genes: WP_091124677.1

7. Fatty acid oxidation (tetradecanoate)
   ATP + 7 Coenzyme A + 6 Flavin adenine dinucleotide oxidized + 6 H2O + 6 Nicotinamide adenine dinucleotide + Tetradecanoate (n-C14:0) -> 7 Acetyl-CoA + AMP + 6 Flavin adenine dinucleotide reduced + 6 H+ + 6 Nicotinamide adenine dinucleotide - reduced + Diphosphate  (cytosol)
   Genes: WP_091119020.1 and WP_091120671.1 and WP_091121624.1 and WP_091121626.1

8. PLCD
   H2O + Phosphatidyl 1D myo inositol -> 1,2-Diacyl-sn-glycerol (dihexadecanoyl, n-C16:0) + H+ + 1D-myo-Inositol 1-phosphate  (cytosol)

Subsystem: Fatty Acid Metabolism